AGORA2 Oceanobacillus picturae strain S1, a genome-scale metabolic model of Oceanobacillus picturae strain S1: subsystems with one or two reactions
Reactions are grouped by the subsystem they have in other AGORA2 strains.

Aminobenzoate degradation
- 4-nitrophenyl phosphate(2-) + H2O → H+ + phosphate + 4-Hydroxynitrobenzene, p-Nitrophenol in the cytoplasm. 4-Nitrophenyl phosphate phosphohydrolase (EC 3.1.3.1, 3.1.3.2, 3.1.3.41), encoded by g.242144.CDS.1045 or g.242144.CDS.1748.
- Benzamide + H2O → benzoate + Ammonium in the cytoplasm. Acylamide aminohydrolase (EC 3.5.1.4), encoded by g.242144.CDS.355.

Methane metabolism
- D-arabino-6-Phospho-hex-3-ulose ⇌ D-Fructose 6-phosphate in the cytoplasm. 6-phospho-3-hexuloisomerase (EC 5.3.1.27), encoded by g.242144.CDS.2133 or g.242144.CDS.1259.
- S-(hydroxymethyl)glutathione(1-) + NADP+ ⇌ S-formylglutathionate(1-) + H+ + NADPH in the cytoplasm. S-(hydroxymethyl)glutathione:NADP+ oxidoreductase (EC 1.1.1.284), encoded by g.242144.CDS.2772.

Biotin metabolism
- Biotinyl-5-AMP + Diphosphate → ATP + Biotin + H+ in the cytoplasm. biotin-[acetyl-CoA-carboxylase] ligase, irreversible (EC 6.2.1.11, 6.3.4.9, 6.3.4.10, 6.3.4.11, 6.3.4.15), encoded by g.242144.CDS.199.
- Holocarboxylase (biotin covalent bound to Lys residue of apoC) + ATP + Bicarbonate → ADP + Carboxybiotin-carboxyl-carrier protein + H+ + phosphate in the cytoplasm. biotin-carboxyl-carrier-protein:carbon-dioxide ligase (ADP-forming), encoded by g.242144.CDS.199 and g.242144.CDS.135 and g.242144.CDS.199 and g.242144.CDS.534.

Others
- NG,NG-Dimethyl-L-arginine + H2O ⇌ L-citrulline + Dimethylamine in the cytoplasm. NG,NG-Dimethyl-L-arginine dimethylamidohydrolase (EC 3.5.3.18), encoded by g.242144.CDS.2306.

Nucleotide sugar metabolism
- dTTP + D-Glucose 1-phosphate + H+ → dTDP-glucose(2-) + Diphosphate in the cytoplasm. Glucose-1-Phosphate Thymidylyltransferase (EC 2.7.7.24), encoded by g.242144.CDS.1992.
- dTDP-glucose(2-) → dTDP-4-dehydro-6-deoxy-alpha-D-glucose(2-) + H2O in the cytoplasm. DTDPglucose 4, 6-Dehydratase (EC 4.2.1.46), encoded by g.242144.CDS.1946.

Ascorbate and aldarate metabolism
- D-Galactarate → 5-Dehydro-4-deoxy-D-glucarate + H2O in the cytoplasm. galactarate dehydratase (EC 4.2.1.42), encoded by g.242144.CDS.1946.

tRNA Charging
- L-Glutamyl-tRNA(Glu) + H+ + NADPH → L-Glutamate 1-semialdehyde + NADP+ + tRNA (Glu) in the cytoplasm. glutamyl-tRNA reductase (EC 1.2.1.70), encoded by g.242144.CDS.452.
- ATP + L-glutamate + tRNA (Glu) → AMP + L-Glutamyl-tRNA(Glu) + Diphosphate in the cytoplasm. Glutamyl-tRNA synthetase (EC 6.1.1.17), encoded by g.242144.CDS.3702.

Lipopolysaccharide biosynthesis
- D-Glycero-D-manno-heptose 1,7-bisphosphate + H2O → D-Glycero-D-manno-heptose 1-phosphate + phosphate in the cytoplasm. D-glycero-D-manno-heptose 1,7-bisphosphate phosphatase (EC 3.1.3.82, 3.1.3.83), encoded by g.242144.CDS.3370.
- CTP + 3-Deoxy-D-manno-2-octulosonate → CMP-3-deoxy-D-manno-octulosonate + Diphosphate in the cytoplasm. 3-deoxy-manno-octulosonate cytidylyltransferase (EC 2.7.7.38), encoded by g.242144.CDS.705.

Tetrahydrobiopterin metabolism
- GTP + H2O → 7,8-dihydroneopterin 3-triphosphate(4-) + Formate + H+ in the cytoplasm. GTP Cyclohydrolase I (EC 3.5.4.16), encoded by g.242144.CDS.953 or g.242144.CDS.2466.

Miscellaneous
- CO2 + H2O ⇌ H+ + Bicarbonate in the cytoplasm. Carboxylic Acid Dissociation (EC 4.2.1.1), encoded by g.242144.CDS.3624.
- Hydrogen peroxide + methanol → formaldehyde + 2 H2O in the cytoplasm. Peroxidase (Multiple Substrates) (EC 1.11.1.21, 1.11.1.6, 1.11.1.7), encoded by g.242144.CDS.2703 or g.242144.CDS.415 or g.242144.CDS.1611 or g.242144.CDS.3274 or g.242144.CDS.2600 or g.242144.CDS.3570 or g.242144.CDS.2035.

Biosynthesis of siderophore group nonribosomal peptides
- H2O + Isochorismate → 2,3-Dihydro-2,3-dihydroxybenzoate + Pyruvate in the cytoplasm. isochorismatase (EC 3.3.2.1), encoded by g.242144.CDS.3411 or g.242144.CDS.1183.
- Isochorismate → Pyruvate + Salicylic acid, o-Hydroxybenzoic acid in the cytoplasm. Isochorismate pyruvate-lyase (salicylate-forming) (EC 4.1.99.-), encoded by g.242144.CDS.5.

Taurine and hypotaurine metabolism
- L-cysteate(1-) + H+ → CO2 + Taurine in the cytoplasm. 3-Sulfoalanine Carboxy-Lyase (EC 4.1.1.15, 4.1.1.29), encoded by g.242144.CDS.3458 or g.242144.CDS.318.

O-glycan degradation
- GT1b + H2O → N-acetylneuraminate + GD1b in the cytoplasm. Sialidase, Cytosol (Neu2), encoded by g.242144.CDS.2176 or g.242144.CDS.3536 or g.242144.CDS.2988.

Naphthalene degradation
- 2-Methylnaphthalene + Fumarate → Naphthyl-2-methyl-succinic acid in the cytoplasm. Spore photoproduct lyase (EC 4.1.99.-), encoded by g.242144.CDS.5.

Oxidative phosphorylation
- H2O + Diphosphate → H+ + 2 phosphate in the cytoplasm. Inorganic Diphosphatase (EC 3.6.1.1), encoded by g.242144.CDS.1987 or g.242144.CDS.2522 or g.242144.CDS.1956.

Vitamin A metabolism
- NAD+ + All-trans-Retinol ⇌ H+ + NADH + All-trans-Retinal in the cytoplasm. Retinol Dehydrogenase (All-Trans) (EC 1.1.1.1, 1.1.1.105), encoded by g.242144.CDS.2934 or g.242144.CDS.965.

Lipoate metabolism
- ATP + Lipoate ⇌ lipoyl-AMP(1-) + Diphosphate in the cytoplasm. RE1944 (EC 2.3.1.65), encoded by g.242144.CDS.1406 or g.242144.CDS.3413.

Carbon fixation in photosynthetic organisms
- H2O + Sedoheptulose 1,7-bisphosphate → phosphate + Sedoheptulose 7-phosphate in the cytoplasm. Sedoheptulose 1,7-bisphosphate 1-phosphohydrolase, encoded by g.242144.CDS.2268.

Sulfur metabolism
- H+ + NADPH + Oxidized thioredoxin ⇌ NADP+ + Reduced thioredoxin in the cytoplasm. Thioredoxin reductase (EC 1.8.1.9), encoded by g.242144.CDS.1200 or g.242144.CDS.3557 or g.242144.CDS.1828 or g.242144.CDS.1113 or g.242144.CDS.274 or g.242144.CDS.1663 or g.242144.CDS.1508.
- 2 Reduced glutathione + thiosulfate(2-) ⇌ Oxidized glutathione + Hydrogen sulfide + Sulfite in the cytoplasm. Thiosulfate thiol sulfurtransferase, encoded by g.242144.CDS.630 or g.242144.CDS.721.

Bile acid synthesis
- NAD+ + 5beta-cholestane-3alpha,7alpha,26-triol ⇌ H+ + NADH + 3alpha,7alpha-dihydroxy-5beta-cholestan-26-al in the cytoplasm. Alcohol Dehydrogenase Bile Acid Biosynthesis, encoded by g.242144.CDS.2934 or g.242144.CDS.965.